Gut microbiome atlas model msp_0874: Citrate cycle (TCA cycle)
Organism: unclassified Oscillibacter (metagenomic species pangenome msp_0874)
8 reactions.
The model file names no subsystems; reactions are grouped by the subsystem or pathway that their identifiers have in BiGG, VMH, KEGG or MetaCyc, so a group may be only a fragment of its pathway.

reaction | equation | compartment | EC | gene rule | PMID
rxn00199: Oxalosuccinate:NADP+ oxidoreductase (decarboxylating) | H+ + Oxalosuccinate => CO2 + 2-Oxoglutarate | cytosol | 1.1.1.42 | - | -
rxn14048: 2-oxoglutarate:ferredoxin oxidoreductase (decarboxylating) | CoA + 2-Oxoglutarate + 2 Oxidizedferredoxin => CO2 + 2 H+ + Succinyl-CoA + 2 Reducedferredoxin | cytosol | 1.2.7.3 | - | -
rxn00250: Pyruvate:carbon-dioxide ligase (ADP-forming) | ATP + Pyruvate + H2CO3 <=> ADP + Phosphate + Oxaloacetate + H+ | cytosol | 6.4.1.1 | - | -
rxn00256: Citrate oxaloacetate-lyase ((pro-3S)-CH2COO- -> acetyl-CoA) | H2O + Acetyl-CoA + Oxaloacetate => CoA + H+ + Citrate | cytosol | 2.3.3.1, 2.3.3.3, 4.1.3.7 | - | -
rxn00974: citrate hydro-lyase | Citrate <=> H2O + cis-Aconitate | cytosol | 4.2.1.3, 4.2.1.4 | - | -
rxn01388: isocitrate hydro-lyase | Isocitrate <=> H2O + cis-Aconitate | cytosol | 4.2.1.3 | - | -
rxn01387: Isocitrate:NADP+ oxidoreductase (decarboxylating) | NADPH + H+ + Oxalosuccinate => NADP + Isocitrate | cytosol | 1.1.1.42 | - | -
rxn06109: Succinate:ubiquinone oxidoreductase | Succinate + Q <=> Fumarate + QH2 | cytosol | 1.3.5.1 | - | -